Organism: Arenaria interpres. Proteins placed by automatic annotation (unreviewed entries).

Sub-pathway: L-homocysteine from S-adenosyl-L-homocysteine
Step 1 of 1: adenosylhomocysteinase (EC 3.13.2.1). Genes: Ahcya (AREINT_R07991, A0A7L0HG49), Ahcyl1 (AREINT_R07845, A0A7L0HIV2), Ahcyl2 (AREINT_R06678, A0A7L0HMJ5)
  S-adenosyl-L-homocysteine + H2O = L-homocysteine + adenosine [RHEA:21708]

Pathway: L-homocysteine biosynthesis (amino-acid biosynthesis) in Arenaria interpres.
